Organism: Urocynchramus pylzowi. Proteins placed by automatic annotation (unreviewed entries).

Member: 4-hydroxybenzoate polyprenyltransferase (EC 2.5.1.39). Genes: Ubiad1 (UROPYL_R01384, A0A7K5SX41)
  menadiol + (2E,6E,10E)-geranylgeranyl diphosphate = menaquinol-4 + diphosphate [RHEA:74083]
  all-trans-decaprenyl diphosphate + 4-hydroxybenzoate = 4-hydroxy-3-(all-trans-decaprenyl)benzoate + diphosphate [RHEA:44564]

Pathway: menaquinone biosynthesis (quinol/quinone metabolism) in Urocynchramus pylzowi.
